Path2Models BMID000000140797: Carbon fixation in photosynthetic organisms
Organism: Brucella canis (strain ATCC 23365 / NCTC 10854)
21 reactions and 35 genes.
The model assigns no subsystems; reactions are grouped by the KEGG pathway of their KEGG reaction, so a group may be only a fragment of its pathway. Arrows are two-way because the pipeline did not curate directions.

reaction | equation | compartment | EC | gene rule | PMID
MNXR2184_i: D-fructose-1,6-bisphosphate D-glyceraldehyde-3-phosphate-lyase (glycerone-phosphate-forming) | D-fructofuranose 1,6-bisphosphate(4-) <-> D-glyceraldehyde 3-phosphate + glycerone phosphate | intracellular | 4.1.2.13 | fba [BCAN_B0889] or MetaCyc_GJ7I_2350_MONOMER or MetaCyc_GJ7I_3082_MONOMER | -
MNXR2549_i: D-glyceraldehyde-3-phosphate:NAD+ oxidoreductase (phosphorylating) | H(+) + NADH(2-) + 3-phosphonato-D-glyceroyl phosphate(4-) <-> D-glyceraldehyde 3-phosphate + NAD(+) + phosphate | intracellular | 1.2.1.12, 1.2.1.13, 1.2.1.59 | gap [BCAN_A1766] or MetaCyc_GJ7I_1748_MONOMER | -
MNXR5115_i: D-glyceraldehyde-3-phosphate aldose-ketose-isomerase | glycerone phosphate <-> D-glyceraldehyde 3-phosphate | intracellular | 5.3.1.1 | tpiA [BCAN_A1157] or BCAN_RS14130 [BCAN_B0887] or MetaCyc_GJ7I_3080_MONOMER or MetaCyc_GJ7I_1145_MONOMER | -
MNXR56324_i: Sedoheptulose-7-phosphate:D-glyceraldehyde-3-phosphate glycolaldehyde transferase | sedoheptulose 7-phosphate(2-) + D-glyceraldehyde 3-phosphate <-> D-xylulose 5-phosphate(2-) + D-ribose 5-phosphate | intracellular | 2.2.1.1 | tkt [BCAN_A1765] or MetaCyc_GJ7I_1747_MONOMER | -
MNXR55894_i: D-ribose-5-phosphate aldose-ketose-isomerase | D-ribulose 5-phosphate(2-) <-> D-ribose 5-phosphate | intracellular | 5.3.1.20, 5.3.1.6 | rpiA [BCAN_A1025] or derI [BCAN_B0888] or MetaCyc_GJ7I_3081_MONOMER or MetaCyc_GJ7I_1013_MONOMER | -
MNXR4653_i: D-Ribulose-5-phosphate 3-epimerase | D-xylulose 5-phosphate(2-) <-> D-ribulose 5-phosphate(2-) | intracellular | 5.1.3.1 | rpe [BCAN_A0863] or MetaCyc_GJ7I_854_MONOMER | -
MNXR35646_i: D-Fructose 6-phosphate:D-glyceraldehyde-3-phosphate glycolaldehyde transferase | D-xylulose 5-phosphate(2-) + D-erythrose 4-phosphate(2-) <-> D-glyceraldehyde 3-phosphate + beta-D-fructofuranose 6-phosphate(2-) | intracellular | 2.2.1.1 | tkt [BCAN_A1765] or MetaCyc_GJ7I_1747_MONOMER | -
MNXR2550_i: D-glyceraldehyde-3-phosphate:NADP+ oxidoreductase (phosphorylating) | H(+) + 3-phosphonato-D-glyceroyl phosphate(4-) + NADPH <-> NADP(+) + D-glyceraldehyde 3-phosphate + phosphate | intracellular | 1.2.1.13, 1.2.1.59 | gap [BCAN_A1766] | -
MNXR5894_i: D-Xylulose 5-phosphate D-glyceraldehyde-3-phosphate-lyase (adding phosphate; acetyl-phosphate-forming) | H2O + acetyl phosphate(2-) + D-glyceraldehyde 3-phosphate <-> D-xylulose 5-phosphate(2-) + phosphate | intracellular | 4.1.2.22, 4.1.2.9 | MetaCyc_GJ7I_2591_MONOMER | -
MNXR3471_i: (S)-Malate:NADP+ oxidoreductase(oxaloacetate-decarboxylating) | CO(2) + pyruvate + NADPH <-> NADP(+) + (S)-malate | intracellular | 1.1.1.38, 1.1.1.39, 1.1.1.40, 4.1.1.3 | BCAN_RS04725 [BCAN_A1032] or MetaCyc_GJ7I_2446_MONOMER or MetaCyc_GJ7I_1020_MONOMER or MetaCyc_GJ7I_1952_MONOMER | -
MNXR3464_i: (S)-malate:NAD+ oxidoreductase | H(+) + NADH(2-) + oxaloacetate <-> NAD(+) + (S)-malate | intracellular | 1.1.1.299, 1.1.1.37, 1.1.1.38 | mdh [BCAN_A1971] | -
MNXR3470_i: (S)-malate:NAD+ oxidoreductase (decarboxylating) | NAD(+) + (S)-malate <-> NADH(2-) + CO(2) + pyruvate | intracellular | 1.1.1.38, 1.1.1.39, 1.1.1.40, 4.1.1.3 | BCAN_RS04725 [BCAN_A1032] or MetaCyc_GJ7I_2446_MONOMER or MetaCyc_GJ7I_1020_MONOMER or MetaCyc_GJ7I_1952_MONOMER | -
MNXR4383_i: ATP:oxaloacetate carboxy-lyase (transphosphorylating;phosphoenolpyruvate-forming) | CO(2) + ADP + phosphoenolpyruvate <-> ATP + oxaloacetate | intracellular | 4.1.1.49 | BCAN_RS09660 [BCAN_A2135] or MetaCyc_GJ7I_2115_MONOMER | -
MNXR32641_i: L-Aspartate:2-oxoglutarate aminotransferase | oxaloacetate + L-glutamate <-> 2-oxoglutarate + L-aspartate(1-) | intracellular | 2.6.1.1 | BCAN_RS06925 [BCAN_A1532] or MetaCyc_GJ7I_1515_MONOMER | -
MNXR32635_i: L-Alanine:2-oxoglutarate aminotransferase | pyruvate + L-glutamate <-> 2-oxoglutarate + L-alanine zwitterion | intracellular | 2.6.1.2 | BCAN_RS06925 [BCAN_A1532] | -
MNXR4381_i: phosphate:oxaloacetate carboxy-lyase (adding phosphate;phosphoenolpyruvate-forming) | H(+) + oxaloacetate + phosphate <-> CO(2) + H2O + phosphoenolpyruvate | intracellular | 4.1.1.31 | BCAN_RS09660 [BCAN_A2135] | -
MNXR4389_i: ATP:pyruvate,phosphate phosphotransferase | pyruvate + ATP + phosphate <-> H(+) + diphosphate(3-) + AMP + phosphoenolpyruvate | intracellular | 2.7.9.1 | ppdK [BCAN_A0509] or MetaCyc_GJ7I_503_MONOMER | -
MNXR3468_i: (S)-malate:NADP+ oxidoreductase | H(+) + oxaloacetate + NADPH <-> NADP(+) + (S)-malate | intracellular | 1.1.1.299, 1.1.1.82 | mdh [BCAN_A1971] or MetaCyc_GJ7I_2446_MONOMER or MetaCyc_GJ7I_1952_MONOMER | -
MNXR39683_i: D-Fructose-1,6-bisphosphate 1-phosphohydrolase | H2O + D-fructofuranose 1,6-bisphosphate(4-) <-> beta-D-fructofuranose 6-phosphate(2-) + phosphate | intracellular | 3.1.3.11 | glpX [BCAN_A1294] or BCAN_RS14145 [BCAN_B0890] or MetaCyc_GJ7I_3083_MONOMER or MetaCyc_GJ7I_1282_MONOMER | -
MNXR2186_i: Sedoheptulose 1,7-bisphosphate D-glyceraldehyde-3-phosphate-lyase | D-erythrose 4-phosphate(2-) + glycerone phosphate <-> sedoheptulose 1,7-bisphosphate(4-) | intracellular | 4.1.2.-, 4.1.2.13 | fba [BCAN_B0889] | -
MNXR4189_i: ATP:3-phospho-D-glycerate 1-phosphotransferase | 3-phosphonato-D-glyceroyl phosphate(4-) + ADP <-> 3-phospho-D-glycerate + ATP | intracellular | 2.7.2.3 | BCAN_RS08020 [BCAN_A1767] or MetaCyc_GJ7I_1749_MONOMER | -